Organism: Brassica napus
Source: MapMan bin assignment (PLAZA 5.0)

TAF module shared with SAGA/TFIId complexes (23):
A01p06560, A01p42060, A02p39940, A05p38980, A06p13370, A08p01190, A08p18490, A08p36620, A09p06280, A09p60370, A10p03380, C01p07220, C02p59830, C03p87650, C03p92020, C05p03100, C05p15830, C05p58010, C06p09920, C06p15670, C08p01620, C08p43860, C09p06950

TFIId complex (64):
A01p04100 A01p11990 A01p35430 A02p27680 A02p38960 A03p02790 A03p02810 A03p47520 A03p65660 A05p04440 A05p17440 A05p17570 A05p28360 A05p36090 A05p45050 A06p00280 A06p03250 A06p46510 A06p48030 A07p02670 A07p11620 A07p35900 A07p39800 A08p00600 A08p03250
A08p09140 A08p14740 A08p16930 A08p37600 A09p17330 A09p24890 A09p31950 A09p35000 A09p66890 A10p01370 A10p10210 A10p17030 C01p04460 C01p14250 C01p44990 C02p02780 C02p43760 C03p03210 C03p52890 C03p89560 C03p92830 C04p24690 C04p24700 C05p01350 C05p30430
C05p54470 C06p05380 C06p10250 C06p10460 C06p15910 C06p16090 C06p23970 C06p48070 C07p04970 C07p17530 C07p25690 C07p28700 C08p00190 C08p50690

SAGA complex (73):
A03p45310, A09p09350, C02p29880, A09p10390, C04p42890, A09p10610, A04p05170, A01p35430, A07p16310, C02p04670, A09p03280, A07p38580, A08p09140, C07p57250, C07p58630, A05p40480, A06p41490, C09p54140, C07p24000, A04p18790, C09p12590, A04p05210, A03p60750, C03p58840, A10p01370,
C08p39210, A03p49800, A03p12120, A09p56260, C05p59580, A02p35490, A07p01370, C07p02830, C07p47860, A07p16480, C09p13660, C04p37870, A01p08370, A06p41160, C06p46750, A08p18610, C03p87970, C07p08830, C01p44990, C03p14210, C02p54210, C07p24200, C03p56160, A03p59200, C01p02960,
A08p37600, C07p60000, A09p11620, C01p09410, A06p33500, A01p06840, C09p10920, A02p17980, C04p54090, C01p26480, C07p36160, A02p00670, C09p12330, C04p37940, A01p02660, C02p54270, A03p62370, C08p00190, A08p12210, C01p07610, C05p01350, C09p03480, C07p36500

MEDIATOR complex (132):
C03p02510, C06p10270, C01p40150, C06p15780, C09p75160, C08p44780, C09p30960, C02p40060, A05p44570, A02p37660, C05p13980, A09p00470, C04p23290, A09p40080, BNapus_Darmor_BZH_scaffold_97p00380, A05p42820, A05p39800, C05p42110, C05p58840, C02p56750, A10p25570, A02p37650, BNapus_Darmor_BZH_scaffold_273p00080, C03p44510, A09p41530,
C03p01200, BNapus_Darmor_BZH_scaffold_133p00040, C02p02180, C05p57310, A08p27060, C08p14950, C05p22460, BNapus_Darmor_BZH_scaffold_188p00090, C02p56740, A06p12360, C03p43860, C09p56130, A03p36220, A04p16850, A07p08820, C09p32950, A09p39560, C06p15980, C05p62540, A02p05910, C05p24330, C03p11480, A02p36890, C02p00910, C09p71560,
C09p73810, A06p39790, C09p24010, A06p11780, A07p00860, A06p39040, C09p64660, C09p56820, A01p32510, A06p43310, A10p20230, A03p05470, A09p25980, A03p09900, A03p36800, C03p92210, C04p14790, C09p04350, C08p28130, A09p04130, C05p14010, A08p31500, A07p13030, C05p24920, C05p45820,
A05p27250, C09p09450, A05p31460, C07p13680, C04p51430, C05p14630, A09p04140, A06p30110, A08p01030, C09p09360, BNapus_Darmor_BZH_scaffold_119p00050, A03p32180, C07p16100, BNapus_Darmor_BZH_scaffold_38p01960, A09p61210, A10p32710, C03p62960, C09p33120, A09p24080, C09p00390, A06p00260, C07p20490, A07p13940, A03p02180, A05p38410,
A07p10460, A03p00930, C09p73550, A09p45940, A05p17530, C07p19480, A08p10580, C03p72840, A07p18760, A01p31500, A09p08370, C08p34050, C07p38400, A09p26100, A09p08280, C02p55940, A06p38190, C03p06380, A10p32880, C08p17290, C07p39300, A02p25250, C07p33640, A10p31030, A05p00020,
C06p02790, C03p39210, C05p45830, C09p04340, A05p17670, A08p33240, C04p00340

MapMan bin: RNA biosynthesis > RNA polymerase II-dependent transcription > transcription co-activation
Identifier: 15.3.4
Parent bin: RNA biosynthesis > RNA polymerase II-dependent transcription
Child terms with annotated genes: RNA biosynthesis > RNA polymerase II-dependent transcription > transcription co-activation > TAF module shared with SAGA/TFIId complexes (23); RNA biosynthesis > RNA polymerase II-dependent transcription > transcription co-activation > TFIId complex (64); RNA biosynthesis > RNA polymerase II-dependent transcription > transcription co-activation > SAGA complex (73); RNA biosynthesis > RNA polymerase II-dependent transcription > transcription co-activation > MEDIATOR complex (132)
